# Quorum sensing - Thermococcus paralvinellae
KEGG pathway ths02024
Organism: Thermococcus paralvinellae (Prokaryotes > Archaea > Methanobacteriota > Thermococcus)
Genes are placed on KEGG's reference pathway by orthology. The organism may not use every step.
Class: Cellular Processes > Cellular community - prokaryotes

Genes
  TES1_1990: riboflavin biosynthesis protein RibD [K11752; EC 3.5.4.26, 1.1.1.193]
  TES1_1608: Dipeptide-binding ABC transporter, periplasmic substrate-binding component [K02035]
  TES1_1690: dipeptide/oligopeptide ABC transporter substrate-binding protein [K02035]
  TES1_0822: ABC-type dipeptide/oligopeptide transport system, permease [K02033]
  TES1_1607: Dipeptide transport system permease protein DppB [K02033]
  TES1_1689: dipeptide/oligopeptide ABC transporter permease [K02033]
  TES1_0821: ABC-type dipeptide/oligopeptide transport system, permease [K02034]
  TES1_1606: Dipeptide transport system permease protein DppC [K02034]
  TES1_1688: dipeptide/oligopeptide ABC transporter permease [K02034]
  TES1_1687: dipeptide/oligopeptide ABC transporter ATPase [K02031]
  TES1_1605: dipeptide transport system ATP-binding protein dppF [K02031]
  TES1_1686: dipeptide/oligopeptide ABC transporter ATPase [K02032]
  TES1_0215: preprotein translocase subunit SecY [K03076]
  TES1_0589: signal recognition particle GTPase [K03110]
  TES1_0342: signal recognition particle protein Srp54 [K03106; EC 3.6.5.4]
